1-deoxy-D-xylulose 5-phosphate biosynthesis in Neoundibacterium piscinae

Class: Metabolic intermediate biosynthesis. Proteins placed by automatic annotation (unreviewed entries).

Sub-pathway: 1-deoxy-D-xylulose 5-phosphate from D-glyceraldehyde 3-phosphate and pyruvate
Step 1 of 1: 1-deoxy-D-xylulose-5-phosphate synthase (EC 2.2.1.7). Genes: dxs (EJG51_015765, A0A6M4A789)
  D-glyceraldehyde 3-phosphate + pyruvate + H(+) = 1-deoxy-D-xylulose 5-phosphate + CO2 [RHEA:12605]
